glutathione-mediated detoxification II in Corynebacterium pseudopelargi
Subsystem of Corynebacterium-Pseudopelargi (paromita98/RECONSTRUCTION-OF-GENOME-SCALE-METABOLIC-MODEL), a genome-scale metabolic model of Corynebacterium pseudopelargi. It holds 8 reactions and 1 gene.

1. glutathione gamma-glutamylaminopeptidase (rxn00350_c0), EC 3.4.19.13
   H2O + GSH -> L-Glutamate + Cys-Gly  (cytosol)

2. L-Cysteine hydrogen-sulfide-lyase (deaminating; pyruvate-forming) (rxn00566_c0), EC 4.4.1.1, 4.2.1.15
   H2O + L-Cysteine -> H+ + Pyruvate + NH3 + H2S  (cytosol)
   Genes: NZ_CP033898_1_538592_539713

3. L-Cystine L-Cysteine-lyase (deaminating) (rxn01735_c0), EC 4.4.1.1, 4.2.1.15
   H2O + L-Cystine <-> Pyruvate + NH3 + Thiocysteine  (cytosol)
   Genes: NZ_CP033898_1_538592_539713

4. Cystathionine L-homocysteine-lyase (deaminating) (rxn00950_c0), EC 4.4.1.13, 4.4.1.6, 4.4.1.8
   H2O + Cystathionine -> Pyruvate + NH3 + Homocysteine  (cytosol)

5. Selenocystathionine L-homocysteine-lyase (deaminating) (rxn03379_c0), EC 4.4.1.13, 4.4.1.6, 4.4.1.8
   H2O + Selenocystathionine -> Pyruvate + NH3 + Selenohomocysteine  (cytosol)

6. S-Alkyl-L-cysteine alkylthiol-lyase (deaminating) (rxn06282_c0), EC 4.4.1.13, 4.4.1.6, 4.4.1.8
   H2O + H+ + S-Alkyl-L-cysteine -> Pyruvate + NH3 + Alkyl thiol  (cytosol)

7. RS-CH2-CH(NH3+)COO- thiol-lyase (deaminating) (rxn06404_c0), EC 4.4.1.13, 4.4.1.6, 4.4.1.8
   H2O + H+ + S-Aryl-L-cysteine -> Pyruvate + NH3 + RSH  (cytosol)

8. L-cystathionine L-homocysteine-lyase (deaminating; pyruvate-forming) (rxn15166_c0), EC 4.4.1.13, 4.4.1.6, 4.4.1.8
   H2O + (2R)-2-azaniumyl-4-{[(2R)-2-azaniumyl-2-carboxylatoethyl]sulfanyl}butanoate -> Pyruvate + NH3 + Homocysteine  (cytosol)